Hydrogen sulfide biosynthesis in Paracoccus salipaludis

Class: Sulfur metabolism. Proteins placed by automatic annotation (unreviewed entries).

Sub-pathway: sulfite from sulfate
Step 1 of 3: sulfate adenylyltransferase (EC 2.7.7.4); adenylyl-sulfate kinase (EC 2.7.1.25). Genes: cysC (CK240_05625, A0A2A2GM02)
  sulfate + ATP + H(+) = adenosine 5'-phosphosulfate + diphosphate [RHEA:18133]
  adenosine 5'-phosphosulfate + ATP = 3'-phosphoadenylyl sulfate + ADP + H(+) [RHEA:24152]
